A KEGG organism pathway
Organism: Nitrobacter sp. CN101
The steps and any description are KEGG's general ones. This genome's genes are matched to them by orthology.
Only part of this genome's gene assignments is listed here.

## Reactions
- L-Selenocystathionine => Selenohomocysteine. L-Selenocystathionine + H2O <=> Selenohomocysteine + Ammonia + Pyruvate (R04941, EC 4.4.1.13). Catalysed by cysteine-S-conjugate beta-lyase: metC (NvuCN101_28470).

The pathway described above: Selenocompound metabolism - Nitrobacter sp. CN101
KEGG pathway nitr00450
Class: Metabolism > Metabolism of other amino acids
